Target: P2rx3
Organism: Rattus norvegicus (translated from human by orthology)
Evidence: text mining, prediction, high-throughput screens or automatic expansion of pathway diagrams; not curated as such by hand
Identifier: P49654
Protein name: P2X purinoceptor 3

Text-mined or predicted regulation:
1. A6HC66 regulates transcription of P2rx3 [HTRIdb, PAZAR, DoRothEA confidence D; PMID 19828020]
2. Cebpb (CCAAT/enhancer-binding protein beta) induces transcription of P2rx3 [ExTRI; PMID 21678417]
3. Runx1 induces transcription of P2rx3 [ExTRI; PMID 21678417]
4. Transcription factors without a cited paper, each regulates transcription of P2rx3: A0A8I5ZMQ8, Egr1, Fos, Mitf, Tal1, Zfp263 [PAZAR, DoRothEA confidence D]; Tp53 [RegNetwork, TRED, DoRothEA confidence D]